Biotin biosynthesis in [Pasteurella] mairii

Class: Cofactor biosynthesis. Proteins placed by automatic annotation (unreviewed entries).

Sub-pathway: 7,8-diaminononanoate from 8-amino-7-oxononanoate (SAM route)
Step 1 of 1: adenosylmethionine--8-amino-7-oxononanoate transaminase (EC 2.6.1.62). Genes: bioA (NCTC10699_01452, A0A379B5P4)
  (8S)-8-amino-7-oxononanoate + S-adenosyl-L-methionine = S-adenosyl-4-methylsulfanyl-2-oxobutanoate + (7R,8S)-7,8-diammoniononanoate [RHEA:16861]

Sub-pathway: biotin from 7,8-diaminononanoate
Step 1 of 2: dethiobiotin synthase (EC 6.3.3.3). Genes: bioD1 (NCTC10699_00861, A0A379B422)
  (7R,8S)-7,8-diammoniononanoate + CO2 + ATP = (4R,5S)-dethiobiotin + ADP + phosphate + 3 H(+) [RHEA:15805]
Step 1 of 2: dethiobiotin synthase (EC 6.3.3.3). Genes: bioD2 (NCTC10699_01448, A0A379B5E5)
  (7R,8S)-7,8-diammoniononanoate + CO2 + ATP = (4R,5S)-dethiobiotin + ADP + phosphate + 3 H(+) [RHEA:15805]
  (7R,8S)-8-amino-7-(carboxyamino)nonanoate + ATP = (4R,5S)-dethiobiotin + ADP + phosphate + H(+) [RHEA:63684]
Step 2 of 2: biotin synthase (EC 2.8.1.6). Genes: bioB (NCTC10699_01355, A0A379B626)
  (4R,5S)-dethiobiotin + (sulfur carrier)-SH + 2 reduced [2Fe-2S]-[ferredoxin] + 2 S-adenosyl-L-methionine = (sulfur carrier)-H + biotin + 2 5'-deoxyadenosine + 2 L-methionine + 2 oxidized [2Fe-2S]-[ferredoxin] [RHEA:22060]

Not placed at a step:
Member: malonyl-[acyl-carrier protein] O-methyltransferase (EC 2.1.1.197). Genes: bioC_1 (NCTC10699_01449, A0A379B6C1)
  malonyl-[ACP] + S-adenosyl-L-methionine = malonyl-[ACP] methyl ester + S-adenosyl-L-homocysteine [RHEA:17105]
Member: 8-amino-7-oxononanoate synthase (EC 2.3.1.47). Genes: bioF (NCTC10699_01451, A0A379B6U7)
  6-carboxyhexanoyl-[ACP] + L-alanine + H(+) = (8S)-8-amino-7-oxononanoate + holo-[ACP] + CO2 [RHEA:42288]
